Pyrimidine degradation in Alistipes finegoldii DSM 17242

Genome GCF_000265365.1 (Bacteroidota); 4 of 7 orthologous groups present.

- RidA, Enamine deaminase RidA (COG0251; EC 3.5.99.10): ALFI_RS05710 (WP_014775117.1, 124 aa)
- NfnB, Malonic semialdehyde reductase (COG0778; EC 1.1.1.298): ALFI_RS01345 (WP_014774467.1, 228 aa), ALFI_RS01670 (WP_175282414.1, 289 aa), ALFI_RS06705 (WP_014775263.1, 291 aa), ALFI_RS07375 (WP_009596196.1, 175 aa), ALFI_RS08655 (WP_009597210.1, 213 aa), ALFI_RS09560 (WP_014775658.1, 248 aa), ALFI_RS13485 (WP_229100509.1, 226 aa), ALFI_RS15185 (WP_014776469.1, 167 aa)
- YdfG, 3-hydroxy acid dehydrogenase (COG4221; 1.1.1.298;EC 1.1.1.381): ALFI_RS08590 (WP_009597204.1, 249 aa)
- RutF, NADH-flavin reductase (COG1853; EC 1.5.1.42): ALFI_RS09010 (WP_014775568.1, 339 aa)
Not found in this genome: SsuD (COG2141), PncA (COG1335), UraA (COG2233)
